CTP biosynthesis via de novo pathway in Bordetella genomosp. 2

Class: Pyrimidine metabolism. Proteins placed by automatic annotation (unreviewed entries).

Sub-pathway: UDP from UMP (UMPK route)
Step 1 of 1: UMP kinase (EC 2.7.4.22). Genes: pyrH (CAL24_12185, A0A261VQ13)
  UMP + ATP = UDP + ADP [RHEA:24400]

Sub-pathway: CTP from UDP
Step 2 of 2: CTP synthase (glutamine hydrolyzing) (EC 6.3.4.2). Genes: pyrG (CAL24_06295, A0A261VZM2)
  UTP + L-glutamine + ATP + H2O = CTP + L-glutamate + ADP + phosphate + 2 H(+) [RHEA:26426]
  UTP + NH4(+) + ATP = CTP + ADP + phosphate + 2 H(+) [RHEA:16597]
  L-glutamine + H2O = L-glutamate + NH4(+) [RHEA:15889]
